Organism: Candidatus Kinetoplastidibacterium galati TCC219. Proteins placed by automatic annotation (unreviewed entries).

Sub-pathway: menaquinol from 1,4-dihydroxy-2-naphthoate
Step 2 of 2: demethylmenaquinone methyltransferase (EC 2.1.1.163); 2-methoxy-6-polyprenyl-1,4-benzoquinol methylase (EC 2.1.1.201). Genes: ubiE (ST1E_0304, M1LXL4)
  a 2-demethylmenaquinol + S-adenosyl-L-methionine = a menaquinol + S-adenosyl-L-homocysteine + H(+) [RHEA:42640]
  a 2-methoxy-6-(all-trans-polyprenyl)benzene-1,4-diol + S-adenosyl-L-methionine = a 5-methoxy-2-methyl-3-(all-trans-polyprenyl)benzene-1,4-diol + S-adenosyl-L-homocysteine + H(+) [RHEA:28286]

Pathway: menaquinone biosynthesis (quinol/quinone metabolism) in Candidatus Kinetoplastidibacterium galati TCC219.
